Pathway: Ribosome biogenesis in eukaryotes - Candidatus Profftella armatura DC
KEGG pathway ssdc03008
Organism: Candidatus Profftella armatura DC (Prokaryotes > Bacteria > Betaproteobacteria > Profftella)
The steps and any description are KEGG's general ones. This genome's genes are matched to them by orthology.
Only part of this genome's gene assignments is listed here.
Class: Genetic Information Processing > Translation

Genes
SSDC_01235: ribonuclease III [K03685; EC 3.1.26.3]
SSDC_01510: oligoribonuclease [K13288; EC 3.1.-.-]
